Propanoate degradation in Gluconacetobacter azotocaptans

Class: Organic acid metabolism. Proteins placed by automatic annotation (unreviewed entries).

Member: methylisocitrate lyase (EC 4.1.3.30). Genes: prpB (HLH34_09760, A0A7W4JT19)
  (2S,3R)-3-hydroxybutane-1,2,3-tricarboxylate = pyruvate + succinate [RHEA:16809]
